Organism: Bordetella genomosp. 5. Proteins placed by automatic annotation (unreviewed entries).

Other members. Genes: CAL25_10670 (A0A261TTK2)

Pathway: UDP-alpha-D-xylose biosynthesis (nucleotide-sugar biosynthesis) in Bordetella genomosp. 5.
